Organism: Cohnella faecalis. Proteins placed by automatic annotation (unreviewed entries).

Other members. Genes: D3H35_09500 (A0A398CSP8)

Pathway: glycosylphosphatidylinositol-anchor biosynthesis (glycolipid biosynthesis) in Cohnella faecalis.
